A KEGG organism pathway
Organism: Leminorella richardii (Prokaryotes > Bacteria > Enterobacteria > Leminorella)
The steps and any description are KEGG's general ones. This genome's genes are matched to them by orthology.

[Genes]
fadD_1 (NCTC12151_00388): Long-chain-fatty-acid--CoA ligase [K01897; EC 6.2.1.3]
fadD_2 (NCTC12151_01969): Long-chain-fatty-acid--CoA ligase [K01897; EC 6.2.1.3]
nudC (NCTC12151_00414): NADH pyrophosphatase [K03426; EC 3.6.1.22]
NCTC12151_02712: Uncharacterized FAD-linked oxidoreductase Rv2280 [K00803; EC 2.5.1.26]
icd (NCTC12151_01540): Isocitrate dehydrogenase [NADP] [K00031; EC 1.1.1.42]
yngG (NCTC12151_03469): Hydroxymethylglutaryl-CoA lyase yngG [K01640; EC 4.1.3.4]
katA (NCTC12151_01285): Catalase [K03781; EC 1.11.1.6]
sodC (NCTC12151_01908): Superoxide dismutase [Cu-Zn] precursor [K04565; EC 1.15.1.1]
sodB (NCTC12151_01912): Superoxide dismutase [Fe] [K04564; EC 1.15.1.1]
sodA (NCTC12151_03500): Superoxide dismutase [Mn] [K04564; EC 1.15.1.1]

The pathway described above: Peroxisome - Leminorella richardii
KEGG pathway lri04146
Class: Cellular Processes > Transport and catabolism
